Organism: Halobacterium salinarum NRC-1 ATCC 700922, genome GCF_000006805.1 (Euryarchaeota); 1 of 8 orthologous groups of one pathway present.

- RpiA, Ribose 5-phosphate isomerase A (COG0120; EC 5.3.1.6): VNG_RS08865 (WP_010903689.1, 225 aa)
Not found in this genome: Zwf (COG0364), Pgl (COG0363), Gnd (COG0362), Rpe (COG0036), RpiB (COG0698), TktA (COG0021), TalB (COG0176)

Pathway or system: Pentose phosphate pathway.
